UMP biosynthesis via salvage pathway in Marinobacter guineae

Class: Pyrimidine metabolism. Proteins placed by automatic annotation (unreviewed entries).

Sub-pathway: UMP from uracil
Step 1 of 1: uracil phosphoribosyltransferase (EC 2.4.2.9). Genes: upp (CLH62_03580, A0A2G1VIT3)
  UMP + diphosphate = 5-phospho-alpha-D-ribose 1-diphosphate + uracil [RHEA:13017]
